# Phenylalanine metabolism - Oceanobacillus kimchii
KEGG pathway okm00360
Organism: Oceanobacillus kimchii (Prokaryotes > Bacteria > Bacilli > Oceanobacillus)
Genes are placed on KEGG's reference pathway by orthology. The organism may not use every step.
Only part of this genome's gene assignments is listed here.
Class: Metabolism > Amino acid metabolism

Reactions:
Phenylpyruvate <=> L-Phenylalanine. L-Phenylalanine + 2-Oxoglutarate <=> Phenylpyruvate + L-Glutamate (R00694, EC 2.6.1.1, 2.6.1.9). Catalysed by aspartate aminotransferase: ACN6MR_08790; histidinol-phosphate aminotransferase: hisC (ACN6MR_01865), hisC (ACN6MR_08900).
D-Phenylalanine <=> Phenylpyruvate. D-Phenylalanine + 2-Oxoglutarate <=> Phenylpyruvate + D-Glutamate (R01582, EC 2.6.1.21). Catalysed by D-alanine transaminase: dat (ACN6MR_05185).
2-Phenylacetamide => Phenylacetic acid. 2-Phenylacetamide + H2O <=> Phenylacetic acid + Ammonia (R02540, EC 3.5.1.4). Catalysed by amidase: ACN6MR_14815.
